Organism: Zea mays Ms71
Source: MaizeGDB_E2P2_Ms71 E2P2 pathway table (computationally predicted pathway/genome database)

Reactions in order:
1. oxaloacetate + L-glutamate <=> L-aspartate + 2-oxoglutarate (EC 2.6.1.1)
   enzyme: aspartate transaminase, encoded by Zm00035ab150780, Zm00035ab157350, Zm00035ab247350, Zm00035ab268050, Zm00035ab361960

Genes (5): Zm00035ab150780, Zm00035ab157350, Zm00035ab247350, Zm00035ab268050, Zm00035ab361960

Pathway name: L-aspartate biosynthesis

Identifier: ASPARTATESYN-PWY
Synonyms: L-aspartate biosynthesis and degradation
Pathway class: L-aspartate Biosynthesis
Linked pathways: L-aspartate -> L-homoserine biosynthesis -> NAD de novo biosynthesis I (from aspartate) -> Amino Acid Biosynthesis -> phosphopantothenate biosynthesis I; oxaloacetate -> TCA cycle I (prokaryotic)
Evidence in the reference record: experimental

Summary (from the reference record of this pathway):
In addition to be a building block for protein synthesis, aspartate, along with glutamate, glutamine, and asparagine are used to transport nitrogen through out the plant, and they represent 70% total free amino acids in Arabidopsis. Nitrogen is first assimilated from the soil into glutamine and glutamate via glutamine synthetase and glutamate synthase, and later into aspartate and asparagine via aspartate aminotransferase and asparagine synthetase. There are six genes in Arabidopsis that encode aspartate aminotransferase, two for the cytosolic isoform (ASP2 and ASP4), two (ASP5 and AtAAT) for the chloroplast, one (ASP1) for mitochondrial, and one (ASP3) for peroxisomal. ASP2 encodes the major cytosolic isoform. It is responsible for synthesizing the bulk of aspartate in the light, which supplies the precursor for asparagine synthesis in the dark[PMID 12068109]. The chloroplast, mitochondrial and peroxisomal isoforms, along with malate dehydrogenase, are predicted to be involved in shuttling reducing powers (NADH) between subcellular compartments via the malate-aspartate shuttle[PMID 16623902].
